Organism: Macrococcoides canis. Proteins placed by automatic annotation (unreviewed entries).

Sub-pathway: 5-phospho-alpha-D-ribose 1-diphosphate from D-ribose 5-phosphate (route I)
Step 1 of 1: ribose-phosphate diphosphokinase (EC 2.7.6.1). Genes: prs (MCCS_24780, A0A1W7AEQ4)
  D-ribose 5-phosphate + ATP = 5-phospho-alpha-D-ribose 1-diphosphate + AMP + H(+) [RHEA:15609]

Not placed at a step:
Member: phosphopentomutase (EC 5.4.2.7). Genes: deoB (MCCS_23110, A0A1W7AEA0)
  2-deoxy-alpha-D-ribose 1-phosphate = 2-deoxy-D-ribose 5-phosphate [RHEA:27658]
  alpha-D-ribose 1-phosphate = D-ribose 5-phosphate [RHEA:18793]

Pathway: 5-phospho-alpha-D-ribose 1-diphosphate biosynthesis (metabolic intermediate biosynthesis) in Macrococcoides canis.
